# Ribosome biogenesis in eukaryotes - Candidiatus Paracoxiella cheracis
KEGG pathway cchr03008
Organism: Candidiatus Paracoxiella cheracis (Prokaryotes > Bacteria > other Gammaproteobacteria > Paracoxiella)
The steps and any description are KEGG's general ones. This genome's genes are matched to them by orthology.
Only part of this genome's gene assignments is listed here.
Class: Genetic Information Processing > Translation

## Genes
- rnc (ACJMKR_09465): ribonuclease III [K03685; EC 3.1.26.3]
- orn (ACJMKR_05195): oligoribonuclease [K13288; EC 3.1.-.-]
